GSTA4
Organism: Homo sapiens

Predicted complexes listed under this subunit:
- GSTA4, GSTA1 [hu.MAP]
- GSTA4, GSTA2 [hu.MAP]
- GSTA4, STARD6 [hu.MAP3]
- GSTA4, GSTA1, GSTA3 [hu.MAP]
- GSTA4, GSTA1, GSTA2, GSTA3, GSTA5, ATG4C [hu.MAP2]
- GSTA4, GSTA1, GSTA2, STARD6, GSTA3, GSTA5 [hu.MAP3]
- GSTA4, GSTA1, GSTA2, STARD6, GSTA3, GSTA5, GIN1 [hu.MAP3]